Organism: Marinomonas polaris DSM 16579. Proteins placed by automatic annotation (unreviewed entries).

Sub-pathway: isopentenyl diphosphate from 1-deoxy-D-xylulose 5-phosphate
Step 1 of 6: 1-deoxy-D-xylulose-5-phosphate reductoisomerase (EC 1.1.1.267). Genes: dxr (SAMN02745753_02090, A0A1M5C4U6)
  2-C-methyl-D-erythritol 4-phosphate + NADP(+) = 1-deoxy-D-xylulose 5-phosphate + NADPH + H(+) [RHEA:13717]
Step 2 of 6: 2-C-methyl-D-erythritol 4-phosphate cytidylyltransferase (EC 2.7.7.60). Genes: ispD (SAMN02745753_02113, A0A1M5C740)
  2-C-methyl-D-erythritol 4-phosphate + CTP + H(+) = 4-CDP-2-C-methyl-D-erythritol + diphosphate [RHEA:13429]
Step 3 of 6: 4-(cytidine 5'-diphospho)-2-C-methyl-D-erythritol kinase (EC 2.7.1.148). Genes: ispE (SAMN02745753_04393, A0A1M5M573)
  4-CDP-2-C-methyl-D-erythritol + ATP = 4-CDP-2-C-methyl-D-erythritol 2-phosphate + ADP + H(+) [RHEA:18437]
Step 4 of 6: 2-C-methyl-D-erythritol 2,4-cyclodiphosphate synthase (EC 4.6.1.12). Genes: ispF (SAMN02745753_02114, A0A1M5C771)
  4-CDP-2-C-methyl-D-erythritol 2-phosphate = 2-C-methyl-D-erythritol 2,4-cyclic diphosphate + CMP [RHEA:23864]
Step 5 of 6: (E)-4-hydroxy-3-methylbut-2-enyl-diphosphate synthase (flavodoxin) (EC 1.17.7.3). Genes: ispG (SAMN02745753_00024, A0A1M4SFW9)
  (2E)-4-hydroxy-3-methylbut-2-enyl diphosphate + oxidized [flavodoxin] + H2O + 2 H(+) = 2-C-methyl-D-erythritol 2,4-cyclic diphosphate + reduced [flavodoxin] [RHEA:43604]
Step 6 of 6: 4-hydroxy-3-methylbut-2-enyl diphosphate reductase (EC 1.17.7.4). Genes: ispH (SAMN02745753_04173, A0A1M5L4B5)
  dimethylallyl diphosphate + 2 oxidized [2Fe-2S]-[ferredoxin] + H2O = (2E)-4-hydroxy-3-methylbut-2-enyl diphosphate + 2 reduced [2Fe-2S]-[ferredoxin] + 2 H(+) [RHEA:24825]
  isopentenyl diphosphate + 2 oxidized [2Fe-2S]-[ferredoxin] + H2O = (2E)-4-hydroxy-3-methylbut-2-enyl diphosphate + 2 reduced [2Fe-2S]-[ferredoxin] + 2 H(+) [RHEA:24488]

Pathway: isopentenyl diphosphate biosynthesis via DXP pathway (isoprenoid biosynthesis) in Marinomonas polaris DSM 16579.
